A KEGG organism pathway
Organism: Thermodesulfobacterium sp. TA1 (Prokaryotes > Bacteria > Thermodesulfobacteriota > Thermodesulfobacterium)
Projected from a reference pathway through KEGG orthologs, so not all of it need apply to this organism.

Reactions
Methylphosphonate => alpha-D-Ribose 1-methylphosphonate 5-triphosphate. ATP + Methylphosphonate <=> alpha-D-Ribose 1-methylphosphonate 5-triphosphate + Adenine (R10185, EC 2.7.8.37). Catalysed by alpha-D-ribose 1-methylphosphonate 5-triphosphate synthase subunit PhnL: F1847_03555; alpha-D-ribose 1-methylphosphonate 5-triphosphate synthase subunit PhnI: F1847_03570; alpha-D-ribose 1-methylphosphonate 5-triphosphate synthase subunit PhnH: phnH (F1847_03575).
alpha-D-Ribose 1-methylphosphonate 5-triphosphate => alpha-D-Ribose 1-methylphosphonate 5-phosphate. alpha-D-Ribose 1-methylphosphonate 5-triphosphate + H2O <=> alpha-D-Ribose 1-methylphosphonate 5-phosphate + Diphosphate (R10186, EC 3.6.1.63). Catalysed by alpha-D-ribose 1-methylphosphonate 5-triphosphate diphosphatase: F1847_03550.
alpha-D-Ribose 1-methylphosphonate 5-phosphate => Methane + alpha-D-Ribose 1,2-cyclic phosphate 5-phosphate. alpha-D-Ribose 1-methylphosphonate 5-phosphate + S-Adenosyl-L-methionine + Reduced acceptor <=> alpha-D-Ribose 1,2-cyclic phosphate 5-phosphate + Methane + L-Methionine + 5'-Deoxyadenosine + Acceptor (R10204, EC 4.7.1.1). Catalysed by alpha-D-ribose 1-methylphosphonate 5-phosphate C-P lyase: F1847_03565.

Name of this pathway: Phosphonate and phosphinate metabolism - Thermodesulfobacterium sp. TA1
KEGG pathway thet00440
Class: Metabolism > Metabolism of other amino acids

Natural products containing carbon-phosphorous bonds, so-called C-P compounds, are derivatives of phosphonate and phosphinate with substitution of alkyl group for hydrogen of phosphorus-hydrogen bonds. C-P compounds have been found in many organisms, but only protists and bacteria, mostly Actinobacteria, have biosynthetic capacity. A common reaction in the biosynthetic pathway is C-P bond forming reaction from phosphoenolpyruvate (PEP) to phosphonopyruvate (PnPy) catalyzed by PEP phosphomutase. 2-Aminoethylphosphonate (AEP) is the most abundant C-P compound in the natural world. AEP derivatives include phosphonoprotein, phosphonoglycan, and phosphonolipid. Other known C-P compounds are bioactive substances used in medicine (antibiotics) and agriculture (herbicide) such as fosfomycin, FR-33289, rhizocticin, and bialaphos.
